# Photosynthesis > calvin cycle > NADPH-dependent malate dehydrogenase

Organism: Ostreococcus lucimarinus
Source: MapMan bin assignment (Mercator4 X4, Ensembl Plants 39)

Genes assigned to this bin (1):
- OSTLU_42336 (hypothetical protein)

Identifier: 1.2.12
Parent bin: Photosynthesis > calvin cycle
